Threonine biosynthesis in Cyclonatronum proteinivorum Omega

Genome GCF_003353065.1 (Other_Bacteria); 2 of 3 orthologous groups present.

- ThrB, Homoserine kinase (COG0083; EC 2.7.1.39): CYPRO_RS09710 (WP_114984432.1, 311 aa)
  L-homoserine + ATP = O-phospho-L-homoserine + ADP + H(+)
- ThrC, Threonine synthase (COG0498; EC 4.2.3.1): CYPRO_RS00980 (WP_114982726.1, 389 aa), CYPRO_RS09715 (WP_240644723.1, 441 aa)
  O-phospho-L-homoserine + H2O = L-threonine + phosphate
Not found in this genome: SrkA (COG2334)
